Galactose metabolism in [Brevibacterium] flavum

Class: Carbohydrate metabolism. Proteins placed by automatic annotation (unreviewed entries).

Member: UDP-glucose 4-epimerase (EC 5.1.3.2). Genes: YH66_03100 (A0A0F6SQQ3), YH66_08960 (A0A0F6Z5S5)
  UDP-alpha-D-glucose = UDP-alpha-D-galactose [RHEA:22168]
